Organism: Capsicum annuum
Source: CannuumCyc enzyme list, placed on PMN pathways by enzyme name (computationally predicted pathway/genome database)

Reaction steps:
1. a phosphate monoester + H2O => an alcohol + phosphate (EC 3.1.3.2)
   enzyme: acid phosphatase / phosphotransferase, encoded by CA12g09350, CA09g17890, CA04g21260, CA03g35920, CA03g35930, CA03g35940, CA01g19520, CA00g72070, CA02g04090, CA00g83060, CA03g01140, CA03g04530, CA03g22880, CA06g06310, CA06g16590, CA06g20520, CA06g20900, CA07g03710, CA07g04490, CA07g19170, CA08g11580, CA08g11680, CA09g00780

Genes (23): CA12g09350, CA09g17890, CA04g21260, CA03g35920, CA03g35930, CA03g35940, CA01g19520, CA00g72070, CA02g04090, CA00g83060, CA03g01140, CA03g04530, CA03g22880, CA06g06310, CA06g16590, CA06g20520, CA06g20900, CA07g03710, CA07g04490, CA07g19170, CA08g11580, CA08g11680, CA09g00780

The pathway described above is: phosphate acquisition

Identifier: PWY-6348
Pathway class: Phosphorus Compound Metabolism
Evidence in the reference record: computational

Summary (from the reference record of this pathway):
General Background Plant growth and development requires macro and micronutrients, some of which are available only from external sources like the soil in which they grow. Phosphorous is one such essential macronutrient, it is usually absorbed and utilized by the plants in the form of phosphate (also known as inorganic phosphate, or Pi) [PMID 18713395]. Many soils are deficient in phosphate, leading to phosphate starvation for plants growing in them. Plants develop several strategies to overcome phosphate limitation, including morphological, biochemical and physiological responses to enhance the acquisition of this vital macronutrient. These combined responses enhance the chances of plants to survive the prospects of phosphate starvation. Due to continous leaching, ancient soils are known to become limited in the availability of phosphate. Once absorbed, the phosphate is utilized inside the cells at optimum cellular concentration for the various developmental and biochemical processes. Phosphate acquisition is a complicated process and has various modified routes. The phosphate homeostasis is maintained by acquisition, limited consumption and effective recycling, when the supply and demand is not equitable. The molecular basis for these strategies is being studied in a number of species [PMID 19168668]. The Gulf Ryegrass is an ideal model plant as it hyperaccumulates phosphate utilizing multiple acquisition and mobilization systems under varying phosphate regimes [PMID 1882180]. In some plants the chief enzymes that partcipate in the transport and recycling of phosphate are developmentally regulated [PMID 12021284]. About This Pathway The Purple Acid Phosphatases (PAP's) are said to play a role in phosphate salvaging when cells are depleted or starved of phosphate and under oxidative stress. Thus PAP's are crucial for the cellular metabolism and energy transduction processes. PAP's have also been isolated from mammalian and fungal sources, although the physiological function of these enzymes has yet to be established [PMID 10510276]. Genes encoding such enzymes are also present in some bacteria, including cyanobacteria, but their role is not clear. It has been suggested that they prevent damage caused by generated by invaded host cells (mycobacteria) or by the light-harvesting complex (cyanobacteria) [PMID 11024303]. However, the enzyme of Burkholderia cenocepacia J2315 is induced by lack of phosphate and excreted from the cell, suggesting it may be involved in phosphate acquisition [PMID 19376213]. The PAP enzymes may exist in two forms: the inactive purple form, where the redox-active iron is in the ferric state, and the active pink form, where the iron is reduced to the ferrous state.The PAP's are expressed in a tissue specific manner and often exist as isozymes [PMID 16244908, 15375722]. The isozymes exhibit variation in molecular structure, substrate specficity and localization. Some PAP's, such as alkaline peroxidase / purple acid phosphatase from Solanum lycopersicum, are multifunctional enzymes that have both a purple acid phosphatase and an alkaline peroxidase function. These enzymes are hypothesized to function in the production of reactive oxygen species (ROS) [PMID 12473124]. The phosphatase and oxygen radical-generating activities of PAP's are functionally independent, similar to those of mammalian PAP [PMID 11890682].
